CMP-3-deoxy-D-manno-octulosonate biosynthesis in Marinoscillum furvescens DSM 4134

Class: Nucleotide-sugar biosynthesis. Proteins placed by automatic annotation (unreviewed entries).

Sub-pathway: CMP-3-deoxy-D-manno-octulosonate from 3-deoxy-D-manno-octulosonate and CTP
Step 1 of 1: 3-deoxy-manno-octulosonate cytidylyltransferase (EC 2.7.7.38). Genes: kdsB (C7460_112107, A0A3D9L4D6)
  3-deoxy-alpha-D-manno-oct-2-ulosonate + CTP = CMP-3-deoxy-beta-D-manno-octulosonate + diphosphate [RHEA:23448]
